Organism: Mycobacterium basiliense. Proteins placed by automatic annotation (unreviewed entries).

Sub-pathway: UDP from UMP (UMPK route)
Step 1 of 1: UMP kinase (EC 2.7.4.22). Genes: pyrH (MB901379_01645, A0A3S4CUK7)
  UMP + ATP = UDP + ADP [RHEA:24400]

Sub-pathway: CTP from UDP
Step 2 of 2: CTP synthase (glutamine hydrolyzing) (EC 6.3.4.2). Genes: pyrG (MB901379_02330, A0A447GE62)
  UTP + L-glutamine + ATP + H2O = CTP + L-glutamate + ADP + phosphate + 2 H(+) [RHEA:26426]
  L-glutamine + H2O = L-glutamate + NH4(+) [RHEA:15889]
  UTP + NH4(+) + ATP = CTP + ADP + phosphate + 2 H(+) [RHEA:16597]

Pathway: CTP biosynthesis via de novo pathway (pyrimidine metabolism) in Mycobacterium basiliense.
